# Tp3g07610 targets

Organism: Thellungiella parvula
Source: PlantRegMap
Method: promoter motif matches that lie in conserved elements or pass the FunTFBS conservation filter

Targets with a functional binding site (FunTFBS) (7):
Tp1g36750 Tp2g05490 Tp3g30950 Tp6g01890 Tp6g17690 Tp6g17700 Tp6g18520

Targets with a motif in a conserved element (28):
Tp7g34710, Tp7g18010, Tp7g23090, Tp5g03360, Tp4g28610, Tp2g13030, Tp7g26410, Tp6g38690, Tp3g27920, Tp6g22600, Tp7g26530, Tp5g06810, Tp5g33220, Tp6g38580, Tp4g12370, Tp3g15910, Tp4g17810, Tp5g30900, Tp6g22590, Tp6g00420, Tp3g19410, Tp7g20130, Tp5g04620, Tp7g20310, Tp2g16590,
Tp3g22670, Tp2g10460, Tp1g03520
